CDP-diacylglycerol biosynthesis in Komagataeibacter diospyri

Class: Phospholipid metabolism. Proteins placed by automatic annotation (unreviewed entries).

Sub-pathway: CDP-diacylglycerol from sn-glycerol 3-phosphate
Step 3 of 3: phosphatidate cytidylyltransferase (EC 2.7.7.41). Genes: cdsA (MSKU9_2946, A0A4P5NYL9)
  a 1,2-diacyl-sn-glycero-3-phosphate + CTP + H(+) = a CDP-1,2-diacyl-sn-glycerol + diphosphate [RHEA:16229]
